Organism: Cephaloticoccus capnophilus. Proteins placed by automatic annotation (unreviewed entries).

Sub-pathway: 5-amino-6-(D-ribitylamino)uracil from GTP
Step 2 of 4: diaminohydroxyphosphoribosylaminopyrimidine deaminase (EC 3.5.4.26); 5-amino-6-(5-phosphoribosylamino)uracil reductase (EC 1.1.1.193). Genes: AXK12_00595 (A0A139SIT2)
  2,5-diamino-6-hydroxy-4-(5-phosphoribosylamino)-pyrimidine + H2O + H(+) = 5-amino-6-(5-phospho-D-ribosylamino)uracil + NH4(+) [RHEA:21868]
  5-amino-6-(5-phospho-D-ribitylamino)uracil + NADP(+) = 5-amino-6-(5-phospho-D-ribosylamino)uracil + NADPH + H(+) [RHEA:17845]

Pathway: riboflavin biosynthesis (cofactor biosynthesis) in Cephaloticoccus capnophilus.
